Phenylalanine metabolism in [Lactobacillus] rogosae
Subsystem of Lactobacillus rogosae strain ATCC 27753 (Tjmoutinho/Lactobacillus), a genome-scale metabolic model of [Lactobacillus] rogosae. It holds 5 reactions and 7 genes.
The model file names no subsystems; reactions are grouped by the subsystem or pathway that their identifiers have in BiGG, VMH, KEGG or MetaCyc, so a group may be only a fragment of its pathway.

1. acetaldehyde:NAD+ oxidoreductase (CoA-acetylating), EC 1.2.1.10
   NAD + CoA + Acetaldehyde <=> NADH + Acetyl-CoA + H+  (cytosol)
   Genes: 706562_._3_._peg_._1208

2. 2-Hydroxy-6-oxonona-2,4-diene-1,9-dioate succinylhydrolase, EC 3.7.1.-, 3.7.1.14
   H2O + 2-Hydroxy-6-oxonona-2,4-diene-1,9-dioate => Succinate + H+ + Oxopent-4-enoate  (cytosol)
   Genes: 706562_._3_._peg_._960

3. 2-hydroxy-6-ketononotrienedioate hydrolase, EC 3.7.1.-, 3.7.1.14
   H2O + 2-Hydroxy-6-ketononatrienedioate => H+ + Fumarate + Oxopent-4-enoate  (cytosol)
   Genes: 706562_._3_._peg_._960

4. 4-hydroxy-2-oxopentanoate pyruvate-lyase (acetaldehyde-forming), EC 4.1.3.39
   Pyruvate + Acetaldehyde <=> 4-Hydroxy-2-oxovalerate  (cytosol)
   Genes: (706562_._3_._peg_._1184 or 706562_._3_._peg_._37) or (706562_._3_._peg_._1184 or 706562_._3_._peg_._37)

5. L-Phenylalanine:2-oxoglutarate aminotransferase, EC 2.6.1.1, 2.6.1.5, 2.6.1.57
   2-Oxoglutarate + L-Phenylalanine <=> L-Glutamate + Phenylpyruvate  (cytosol)
   Genes: 706562_._3_._peg_._2096 or (706562_._3_._peg_._2097 or 706562_._3_._peg_._2352)

Genes: 706562_._3_._peg_._1208, 706562_._3_._peg_._960, 706562_._3_._peg_._1184, 706562_._3_._peg_._37, 706562_._3_._peg_._2096, 706562_._3_._peg_._2097, 706562_._3_._peg_._2352